Organism: Marinobacter excellens LAMA 842. Proteins placed by automatic annotation (unreviewed entries).

Member: gamma-glutamyltransferase (EC 2.3.2.2); glutathione gamma-glutamate hydrolase (EC 3.4.19.13). Genes: J122_2788 (A0A137S7L0)
  an N-terminal (5-L-glutamyl)-[peptide] + an alpha-amino acid = 5-L-glutamyl amino acid + an N-terminal L-alpha-aminoacyl-[peptide] [RHEA:23904]
  glutathione + H2O = L-cysteinylglycine + L-glutamate [RHEA:28807]
  an S-substituted glutathione + H2O = an S-substituted L-cysteinylglycine + L-glutamate [RHEA:59468]

Pathway: glutathione metabolism (sulfur metabolism) in Marinobacter excellens LAMA 842.
